MapMan bin: Chromatin organisation > DNA methylation > RNA-independent DNA methylation > chromatin remodeling factor (DDM1)
Species: Asparagus officinalis
Database: MapMan bin assignment (PLAZA 5.0)
Identifier: 12.5.2.1
Parent bin: Chromatin organisation > DNA methylation > RNA-independent DNA methylation

Genes assigned to this bin (1):
- evm.TU.AsparagusV1_10.67.V1.1
